# Vesicle trafficking > post-Golgi trafficking > vesicle tethering > Golgin-mediated tethering > golgin (GC5/TMF)

Organism: Trochodendron aralioides
Source: MapMan bin assignment (PLAZA 5.0)

Genes assigned to this bin (2):
- TAR626G0208
- TAR383G0706

Identifier: 22.3.4.10.6
Parent bin: Vesicle trafficking > post-Golgi trafficking > vesicle tethering > Golgin-mediated tethering
